Organism: Paraburkholderia dioscoreae. Proteins placed by automatic annotation (unreviewed entries).

Sub-pathway: CO(2) and NH(3) from urea (urease route)
Step 1 of 1: urease (EC 3.5.1.5). Genes: ureC (PDMSB3_0818, A0A5Q4YUL5), ureA (PDMSB3_0820, A0A5Q4Z1P6), ureB (PDMSB3_0819, A0A5Q4Z7Y5)
  urea + 2 H2O + H(+) = hydrogencarbonate + 2 NH4(+) [RHEA:20557]

Pathway: urea degradation (nitrogen metabolism) in Paraburkholderia dioscoreae.
